Alginate biosynthesis in Amycolatopsis tolypomycina

Class: Glycan biosynthesis. Proteins placed by automatic annotation (unreviewed entries).

Other members. Genes: SAMN04489727_0189 (A0A1H4I6P7), SAMN04489727_1583 (A0A1H4J6V1)
